Gluconeogenesis in archaeon GW2011 AR15

Genome GCA_000830295.1 (Other_Archaea); 2 of 6 orthologous groups present.

- PpsA, Phosphoenolpyruvate synthase/pyruvate phosphate dikinase (COG0574; EC 2.7.9.1;EC 2.7.9.2): QT06_C0001G0259 (AJF61103.1, 797 aa), QT06_C0001G0269 (AJF61113.1, 528 aa)
- SuhB, Archaeal fructose-1,6-bisphosphatase (COG0483; EC 3.1.3.11): QT06_C0001G0045 (AJF60897.1, 268 aa)
Not found in this genome: PckA (COG1866), PckG (COG1274), Fbp (COG0158), FbpC (COG3855)
